# Glycosphingolipid biosynthesis - globo and isoglobo series - Podospora bellae-mahoneyi
KEGG pathway pbel00603
Organism: Podospora bellae-mahoneyi (Eukaryotes > Fungi > Ascomycetes > Sordariomycetes)
Derived from the reference map by orthology, which does not show that the pathway is active here.
Only part of this genome's gene assignments is listed here.
Class: Metabolism > Glycan biosynthesis and metabolism

[Reactions]
  Globotriaosylceramide => Lactosylceramide. H2O + Globotriaosylceramide <=> D-Galactose + Lactosylceramide (R05961, EC 3.2.1.22). Catalysed by alpha-galactosidase: QC761_506680, QC761_607390.
  Globoside => Globotriaosylceramide. H2O + Globoside <=> N-Acetyl-D-galactosamine + Globotriaosylceramide (R05963, EC 3.2.1.52). Catalysed by hexosaminidase: NAG1_1 (QC761_109530).
